A KEGG organism pathway
Organism: Methanospirillum hungatei (Prokaryotes > Archaea > Methanobacteriota > Methanospirillum)
Derived from the reference map by orthology, which does not show that the pathway is active here.

[Reaction sequence 1]
(1) CO2 <=> CO. CO + H2O + 2 Oxidized ferredoxin <=> CO2 + 2 Reduced ferredoxin + 2 H+ (R07157, EC 1.2.7.4). Catalysed by anaerobic carbon-monoxide dehydrogenase, CODH/ACS complex subunit alpha: Mhun_0690; anaerobic carbon-monoxide dehydrogenase, CODH/ACS complex subunit epsilon: Mhun_0689; anaerobic carbon-monoxide dehydrogenase iron sulfur subunit: Mhun_1271; anaerobic carbon-monoxide dehydrogenase catalytic subunit: Mhun_1272.
(2) CO => Acetyl-CoA. Acetyl-CoA + 5,6,7,8-Tetrahydromethanopterin <=> CoA + 5-Methyl-5,6,7,8-tetrahydromethanopterin + CO (R09096). Catalysed by acetyl-CoA decarbonylase/synthase, CODH/ACS complex subunit beta: Mhun_0688; acetyl-CoA decarbonylase/synthase, CODH/ACS complex subunit delta: Mhun_0687; acetyl-CoA decarbonylase/synthase, CODH/ACS complex subunit gamma: Mhun_0686. Alternatively: Acetyl-CoA + Tetrahydrosarcinapterin <=> CoA + 5-Methyl-H4SPT + CO (R10219). Catalysed by acetyl-CoA decarbonylase/synthase, CODH/ACS complex subunit beta: Mhun_0688; acetyl-CoA decarbonylase/synthase, CODH/ACS complex subunit delta: Mhun_0687; acetyl-CoA decarbonylase/synthase, CODH/ACS complex subunit gamma: Mhun_0686.

[Reaction sequence 2]
(1) D-Ribulose 5-phosphate + Formaldehyde <=> D-arabino-Hex-3-ulose 6-phosphate (R05338, EC 4.1.2.43). Catalysed by bifunctional enzyme Fae/Hps: Mhun_1628; 3-hexulose-6-phosphate synthase / 6-phospho-3-hexuloisomerase: Mhun_0647.
(2) D-arabino-Hex-3-ulose 6-phosphate <=> D-Fructose 6-phosphate (R05339, EC 5.3.1.27). Catalysed by 6-phospho-3-hexuloisomerase: Mhun_0910, Mhun_3031; 3-hexulose-6-phosphate synthase / 6-phospho-3-hexuloisomerase: Mhun_0647.
(3) D-Fructose 6-phosphate => D-Fructose 1,6-bisphosphate. ATP + D-Fructose 6-phosphate <=> ADP + D-Fructose 1,6-bisphosphate (R00756, EC 2.7.1.11). Catalysed by 6-phosphofructokinase 1: Mhun_0556; ATP-dependent phosphofructokinase / diphosphate-dependent phosphofructokinase: Mhun_1465.
(4) D-Fructose 1,6-bisphosphate <=> D-Glyceraldehyde 3-phosphate. D-Fructose 1,6-bisphosphate <=> Glycerone phosphate + D-Glyceraldehyde 3-phosphate (R01068, EC 4.1.2.13). Catalysed by fructose-bisphosphate aldolase / 6-deoxy-5-ketofructose 1-phosphate synthase: Mhun_1466; fructose-bisphosphate aldolase / 2-amino-3,7-dideoxy-D-threo-hept-6-ulosonate synthase: Mhun_1035, Mhun_1036.

[Further reactions]
* Glycine => L-Serine. 5,10-Methylenetetrahydrofolate + Glycine + H2O <=> Tetrahydrofolate + L-Serine (R00945, EC 2.1.2.1). Catalysed by glycine hydroxymethyltransferase: Mhun_0023.
* 2-Phospho-D-glycerate <=> Phosphoenolpyruvate. 2-Phospho-D-glycerate <=> Phosphoenolpyruvate + H2O (R00658, EC 4.2.1.11). Catalysed by enolase 1/2/3: Mhun_1018, Mhun_1101, Mhun_2893.
* Phosphoenolpyruvate => Oxaloacetate. Orthophosphate + Oxaloacetate <=> H2O + Phosphoenolpyruvate + CO2 (R00345, EC 4.1.1.31). Catalysed by phosphoenolpyruvate carboxylase: Mhun_0174.
* Oxaloacetate => (S)-Malate. (S)-Malate + NAD+ <=> Oxaloacetate + NADH + H+ (R00342, EC 1.1.1.37). Catalysed by malate dehydrogenase: Mhun_1155, Mhun_2343.
* CO2 => Formylmethanofuran. Formylmethanofuran + 2 Oxidized ferredoxin + H2O <=> Methanofuran + 2 Reduced ferredoxin + CO2 + 2 H+ (R03015, EC 1.2.7.12). Catalysed by formylmethanofuran dehydrogenase subunit A: Mhun_1982, Mhun_1989, Mhun_2109; formylmethanofuran dehydrogenase subunit B: Mhun_1983, Mhun_1988, Mhun_1994, Mhun_2108; formylmethanofuran dehydrogenase subunit C: Mhun_1981.
* Coenzyme M 7-mercaptoheptanoylthreonine-phosphate heterodisulfide => Coenzyme B + Coenzyme M. Coenzyme B + Coenzyme M + 2 Reduced ferredoxin + 2 CO2 + 2 H+ <=> Coenzyme M 7-mercaptoheptanoylthreonine-phosphate heterodisulfide + 2 Oxidized ferredoxin + 2 Formate (R11944, EC 1.8.98.6). Catalysed by formate dehydrogenase (coenzyme F420) beta subunit: Mhun_1814, Mhun_1832, Mhun_2020, Mhun_2022, Mhun_3237; formate dehydrogenase (coenzyme F420) alpha subunit: Mhun_1813, Mhun_1833, Mhun_2021, Mhun_2023, Mhun_3238.
* (2R)-3-Sulfolactate => 3-Sulfopyruvate. (2R)-3-Sulfolactate + NAD+ <=> 3-Sulfopyruvate + NADH + H+ (R07136, EC 1.1.1.37). Catalysed by malate dehydrogenase: Mhun_1155, Mhun_2343.
* D-Fructose 1,6-bisphosphate => D-Fructose 6-phosphate. D-Fructose 1,6-bisphosphate + H2O <=> D-Fructose 6-phosphate + Orthophosphate (R00762, EC 3.1.3.11). Catalysed by fructose-1,6-bisphosphatase I: Mhun_1206.
* L-Serine => 5,10-Methylenetetrahydromethanopterin. L-Serine + 5,6,7,8-Tetrahydromethanopterin <=> 5,10-Methylenetetrahydromethanopterin + Glycine + H2O (R09099, EC 2.1.2.1). Catalysed by glycine hydroxymethyltransferase: Mhun_0023.
* Formate => CO2. Formate + Coenzyme F420 <=> CO2 + Reduced coenzyme F420 (R10797, EC 1.17.98.3). Catalysed by formate dehydrogenase (coenzyme F420) beta subunit: Mhun_1814, Mhun_1832, Mhun_2020, Mhun_2022, Mhun_3237; formate dehydrogenase (coenzyme F420) alpha subunit: Mhun_1813, Mhun_1833, Mhun_2021, Mhun_2023, Mhun_3238.
* Formylmethanofuran => Formate. Formylmethanofuran + H2O <=> Formate + Methanofuran (R08060, EC 1.2.7.12). Catalysed by formylmethanofuran dehydrogenase subunit A: Mhun_1982, Mhun_1989, Mhun_2109; formylmethanofuran dehydrogenase subunit B: Mhun_1983, Mhun_1988, Mhun_1994, Mhun_2108; formylmethanofuran dehydrogenase subunit C: Mhun_1981.
* 5,6,7,8-Tetrahydromethanopterin + Formaldehyde => 5,10-Methylenetetrahydromethanopterin. 5,6,7,8-Tetrahydromethanopterin + Formaldehyde <=> 5,10-Methylenetetrahydromethanopterin + H2O (R08058, EC 4.2.1.147). Catalysed by bifunctional enzyme Fae/Hps: Mhun_1628.

[Compounds on the reference map, across all species]
CO2; Pyruvate; Acetyl-CoA; Acetate; Oxaloacetate; Glycine; Glyoxylate; Formate; L-Serine; Formaldehyde; Phosphoenolpyruvate; L-Tyrosine; D-Fructose 6-phosphate; Tetrahydrofolate; Glycerone phosphate; D-Glyceraldehyde 3-phosphate; Methanol; 5,10-Methylenetetrahydrofolate; (S)-Malate; Hydroxypyruvate; Glycerone; 3-Phospho-D-glycerate; D-Ribulose 5-phosphate; Methylamine; Acetyl phosphate; D-Xylulose 5-phosphate; CO; D-Glycerate; 2-Oxoadipate; D-Fructose 1,6-bisphosphate; Tyramine; Dimethylamine; Trimethylamine; Sulfoacetaldehyde; 2-Phospho-D-glycerate; Methanofuran; Coenzyme F420; Formylmethanofuran; O-Phospho-L-serine; S-Formylglutathione; N-Methyl-L-glutamate; Reduced coenzyme F420; Trimethylamine N-oxide; 5,6,7,8-Tetrahydromethanopterin; 5-Formyl-5,6,7,8-tetrahydromethanopterin; Methane; 3-Phosphonooxypyruvate; Coenzyme M; 2-(Methylthio)ethanesulfonate; 5,10-Methenyltetrahydromethanopterin; L-Malyl-CoA; 5,10-Methylenetetrahydromethanopterin; 5-Methyl-5,6,7,8-tetrahydromethanopterin; Coenzyme B; 5-Amino-6-(1-D-ribitylamino)uracil; Coenzyme M 7-mercaptoheptanoylthreonine-phosphate heterodisulfide; 3-Sulfopyruvate; D-arabino-Hex-3-ulose 6-phosphate; (2R)-O-Phospho-3-sulfolactate; (2R)-3-Sulfolactate; S-(Hydroxymethyl)glutathione; (R)-(Homo)2-citrate; 2-Oxopimelate; 2-Oxosuberate; 7-Oxoheptanoic acid; 7-Mercaptoheptanoic acid; 7-Mercaptoheptanoylthreonine; (-)-threo-Iso(homo)2-citrate; (R)-(Homo)3-citrate; (-)-threo-Iso(homo)3-citrate; 5-Methyl-H4SPT; Tetrahydrosarcinapterin; Coenzyme F420-3; Coenzyme F420-1; Coenzyme F420-0; 7,8-Didemethyl-8-hydroxy-5-deazariboflavin; (2S)-Lactyl-2-diphospho-5'-guanosine; (2S)-2-Phospholactate; cis-(Homo)2-aconitate; cis-(Homo)3-aconitate; gamma-Glutamyltyramine; (5-Formylfuran-3-yl)methyl phosphate; [5-(Aminomethyl)furan-3-yl]methyl phosphate; [5-(Aminomethyl)furan-3-yl]methyl diphosphate; (4-{4-[2-(gamma-L-Glutamylamino)ethyl]phenoxymethyl}furan-2-yl)methanamine; 5-Amino-5-(4-hydroxybenzyl)-6-(D-ribitylimino)-5,6-dihydrouracil; Dehydro coenzyme F420-0; Enolpyruvoyl-2-diphospho-5'-guanosine

Name of this pathway: Methane metabolism - Methanospirillum hungatei
KEGG pathway mhu00680
Class: Metabolism > Energy metabolism

Methane is metabolized principally by methanotrophs and methanogens in the global carbon cycle. Methanotrophs consume methane as the only source of carbon, while methanogens produce methane as a metabolic byproduct. Methylotrophs, which are microorganisms that can obtain energy for growth by oxidizing one-carbon compounds, such as methanol and methane, are situated between methanotrophs and methanogens. Methanogens can obtain energy for growth by converting a limited number of substrates to methane under anaerobic conditions. Three types of methanogenic pathways are known: CO2 to methane, methanol to methane, and acetate to methane. Methanogens use 2-mercaptoethanesulfonate (CoM; coenzyme M) as the terminal methyl carrier in methanogenesis and have four enzymes for CoM biosynthesis. Coenzyme B-Coenzyme M heterodisulfide reductase (Hdr), requiring for the final reaction steps of methanogenic pathway, is divided into two types: cytoplasmic HdrABC in most methanogens and membrane-bound HdrED in Methanosarcina species. In methanotrophs and methyltrophs methane is oxidized to form formaldehyde, which is at the diverging point for further oxidation to CO2 for energy source and assimilation for biosynthesis. There are three pathways that convert formaldehyde to C2 or C3 compounds: serine pathway, ribulose monophosphate pathway, and xylulose monophosphate pathway. The first two pathways are found in prokaryotes and the third is found in yeast. As a special case of methylotrophs, various amines can be used as carbon sources in trimethylamine metabolism.

[Modules complete in this genome]
* Methanogenesis, acetate => methane (M00357)
* F420 biosynthesis, archaea (M00378)
* Acetyl-CoA pathway, CO2 => acetyl-CoA (M00422)
* 2-Oxocarboxylic acid chain extension, 2-oxoglutarate => 2-oxoadipate => 2-oxopimelate => 2-oxosuberate (M00608)
* Methanogenesis, CO2 => methane (M00567)

[Related pathways]
* Glycolysis / Gluconeogenesis; Pentose phosphate pathway; Glycine, serine and threonine metabolism; Lysine biosynthesis; Glyoxylate and dicarboxylate metabolism; Other carbon fixation pathways; Riboflavin metabolism; Folate biosynthesis; Nitrogen metabolism; Sulfur metabolism
